EMBL GEMs Streptomyces auratus AGR0001: Glycerolipid metabolism
Organism: Streptomyces auratus AGR0001
3 reactions and 6 genes.
The model file names no subsystems; reactions are grouped by the subsystem or pathway that their identifiers have in BiGG, VMH, KEGG or MetaCyc, so a group may be only a fragment of its pathway.

- D-Glyceraldehyde + H+ + NADPH => Glycerol + NADP+ in the cytosol. Alcohol dehydrogenase  glycerol  NADP (EC 1.1.1.72), encoded by WP_006603812.1 or WP_006607655.1.
- ATP + Dihydroxyacetone => ADP + Dihydroxyacetone phosphate + H+ in the cytosol. Dihydroxyacetone kinase (EC 2.7.1.29), encoded by WP_040901660.1.
- D-Glyceraldehyde + H2O + NAD+ => (R)-Glycerate + 2 H+ + NADH in the cytosol. D-Glyceraldehyde dehydrogenase (EC 1.2.1.3), encoded by WP_006601723.1 or WP_006603557.1 or WP_006604064.1.